# Propanoate metabolism - Thermoanaerobacter pseudethanolicus
KEGG pathway tpd00640
Organism: Thermoanaerobacter pseudethanolicus (Prokaryotes > Bacteria > Clostridia > Thermoanaerobacter)
Genes are placed on KEGG's reference pathway by orthology. The organism may not use every step.
Class: Metabolism > Carbohydrate metabolism

Propanoyl-CoA metabolism, propanoyl-CoA => succinyl-CoA (module M00741, partly present)
(1) Propanoyl-CoA => (S)-Methylmalonyl-CoA. Reaction R01859. No gene is listed for this step.
(2) (S)-Methylmalonyl-CoA <=> (R)-Methylmalonyl-CoA. (R)-Methylmalonyl-CoA <=> (S)-Methylmalonyl-CoA (R02765, EC 5.1.99.1). Catalysed by methylmalonyl-CoA/ethylmalonyl-CoA epimerase: Teth39_0905.
(3) (R)-Methylmalonyl-CoA <=> Succinyl-CoA (R00833, EC 5.4.99.2). Catalysed by methylmalonyl-CoA mutase, N-terminal domain: Teth39_0902; methylmalonyl-CoA mutase, C-terminal domain: Teth39_0903.

Further reactions
  Propanoyl phosphate <=> Propanoyl-CoA. Propanoyl-CoA + Orthophosphate <=> Propanoyl phosphate + CoA (R00921, EC 2.3.1.8). Catalysed by phosphate acetyltransferase: Teth39_1296.
  Enzyme N6-(dihydrolipoyl)lysine => Enzyme N6-(lipoyl)lysine. Enzyme N6-(dihydrolipoyl)lysine + NAD+ <=> Enzyme N6-(lipoyl)lysine + NADH + H+ (R07618, EC 1.8.1.4). Catalysed by dihydrolipoyl dehydrogenase: Teth39_0785, Teth39_1986.
  Propanoate <=> Propanoyl phosphate. ATP + Propanoate <=> ADP + Propanoyl phosphate (R01353, EC 2.7.2.1). Catalysed by acetate kinase: Teth39_1295.
  2-Hydroxybutanoic acid <=> 2-Oxobutanoate. 2-Hydroxybutanoic acid + NAD+ <=> 2-Oxobutanoate + NADH + H+ (R01000, EC 1.1.1.27). Catalysed by L-lactate dehydrogenase: Teth39_1997.
  Glycerone phosphate => Methylglyoxal. Glycerone phosphate <=> Methylglyoxal + Orthophosphate (R01016, EC 4.2.3.3). Catalysed by methylglyoxal synthase: Teth39_1444.

Compounds on the reference map, across all species
Acetyl-CoA; Succinate; Malonyl-CoA; Succinyl-CoA; beta-Alanine; Propanoyl-CoA; 2-Oxobutanoate; Propanoate; Acetoacetate; L-Valine; (S)-Lactate; Acetone; 3-Oxopropanoate; Acetoacetyl-CoA; (S)-Methylmalonyl-CoA; Propynoate; Lactoyl-CoA; Propenoyl-CoA; 3-Hydroxypropanoate; (R)-Methylmalonyl-CoA; 1-Aminocyclopropane-1-carboxylate; Propan-2-ol; Methylmalonate; 2-Methylcitrate; beta-Alanyl-CoA; (S)-2-Methylmalate; Propanoyl phosphate; (Z)-But-2-ene-1,2,3-tricarboxylate; (2S,3R)-3-Hydroxybutane-1,2,3-tricarboxylate; 3-Hydroxypropionyl-CoA; Propionyladenylate; 2-Hydroxybutanoic acid; 2-Propynal; 2-Propyn-1-ol; 3-Oxopropionyl-CoA; (S)-Methylmalonate semialdehyde
